767916.3 (emmamglass/ProbioticsAndWomensHealth): D-Glutamine and D-glutamate metabolism
Organism: Mycobacterium paraense
3 reactions and 5 genes.
The model file names no subsystems; reactions are grouped by the subsystem or pathway that their identifiers have in BiGG, VMH, KEGG or MetaCyc, so a group may be only a fragment of its pathway.
Gene identifiers with a prefix, such as ndk:I601_2734, appear to be sequence matches in KEGG and can belong to other species.

- UDP-MurNAc + ATP + L-Alanine -> UDP-N-acetylmuramoyl-L-alanine + ADP + Phosphate + H+ in the cytosol. UDP-N-acetylmuramate:L-alanine ligase (ADP-forming) (EC 6.3.2.8), encoded by ndk:I601_2734 or mhad:B586_10370.
- D-Glutamate + UDP-N-acetylmuramoyl-L-alanine + ATP -> UDP-N-acetylmuramoyl-L-alanyl-D-glutamate + ADP + Phosphate + H+ in the cytosol. UDP-N-acetylmuramoyl-L-alanine:D-glutamate ligase(ADP-forming) (EC 6.3.2.9), encoded by cxe:FOB82_00705 or mia:OCU_23020.
- L-Glutamate <-> D-Glutamate in the cytosol. Glutamate Racemase (EC 5.1.1.3), encoded by mshg:MSG_03634.